Cell cycle organisation > mitosis and meiosis > chromosome segregation > kinetochore proteins > NDC80 outer kinetochore complex > component SPC25
Triticum turgidum, MapMan bin assignment (PLAZA 5.0)

Identifier: 13.3.2.3.2.3
Parent bin: Cell cycle organisation > mitosis and meiosis > chromosome segregation > kinetochore proteins > NDC80 outer kinetochore complex

Genes assigned to this bin (4):
TRITD1Av1G005590, TRITD1Bv1G006930, TRITD3Av1G284420, TRITD3Bv1G279860
